Organism: Pseudogracilibacillus auburnensis. Proteins placed by automatic annotation (unreviewed entries).

Sub-pathway: S-methyl-5-thio-alpha-D-ribose 1-phosphate from S-methyl-5'-thioadenosine (hydrolase route)
Step 1 of 2: adenosylhomocysteine nucleosidase (EC 3.2.2.9); methylthioadenosine nucleosidase (EC 3.2.2.16). Genes: mtnN (DFR56_10790, A0A2V3W0A5)
  S-methyl-5'-thioadenosine + H2O = 5-(methylsulfanyl)-D-ribose + adenine [RHEA:13617]
  5'-deoxyadenosine + H2O = 5-deoxy-D-ribose + adenine [RHEA:29859]
  S-adenosyl-L-homocysteine + H2O = S-(5-deoxy-D-ribos-5-yl)-L-homocysteine + adenine [RHEA:17805]

Sub-pathway: L-methionine from S-methyl-5-thio-alpha-D-ribose 1-phosphate
Step 1 of 6: S-methyl-5-thioribose-1-phosphate isomerase (EC 5.3.1.23). Genes: mtnA (DFR56_101227, A0A2V3W9U9)
  5-(methylsulfanyl)-alpha-D-ribose 1-phosphate = 5-(methylsulfanyl)-D-ribulose 1-phosphate [RHEA:19989]

Pathway: L-methionine biosynthesis via salvage pathway (amino-acid biosynthesis) in Pseudogracilibacillus auburnensis.
